Vibrio_splendidus_S43_bc38__testmultiplegenomes_RAST_fbamodel_SEED_model (TheMEMOLab/SalmonMicrobialGenomeAtlas_SMGA): Glyoxylate and dicarboxylate metabolism
Organism: Vibrio splendidus
11 reactions and 17 genes.
The model file names no subsystems; reactions are grouped by the subsystem or pathway that their identifiers have in BiGG, VMH, KEGG or MetaCyc, so a group may be only a fragment of its pathway.

1. isocitrate glyoxylate lyase succinate forming (rxn00336_c0), EC 4.1.3.1
   Isocitrate → Succinate + Glyoxalate  (cytosol_0)
   Genes: Vibrio_splendidus_S43_bc38__testmultiplegenomes.RAST.CDS.4647

2. Glycolate:NADP+ oxidoreductase (rxn00324_c0), EC 1.1.1.26, 1.1.1.79
   NADPH + Glyoxalate + H+ → NADP + Glycolate  (cytosol_0)
   Genes: Vibrio_splendidus_S43_bc38__testmultiplegenomes.RAST.CDS.2899

3. glyoxylate carboxy lyase dimerizing tartronate semialdehyde forming (rxn00010_c0), EC 4.1.1.47
   2 Glyoxalate + H+ → CO2 + Tartronate semialdehyde  (cytosol_0)
   Genes: Vibrio_splendidus_S43_bc38__testmultiplegenomes.RAST.CDS.4124

4. Glycerate NAD plus oxidoreductase (rxn01280_c0), EC 1.1.1.60
   NAD + Glycerate ⇌ NADH + H+ + Tartronate semialdehyde  (cytosol_0)
   Genes: Vibrio_splendidus_S43_bc38__testmultiplegenomes.RAST.CDS.4300 or Vibrio_splendidus_S43_bc38__testmultiplegenomes.RAST.CDS.4122

5. hydroxypyruvate aldose ketose isomerase (rxn01015_c0), EC 5.3.1.22
   Hydroxypyruvate ⇌ Tartronate semialdehyde  (cytosol_0)
   Genes: Vibrio_splendidus_S43_bc38__testmultiplegenomes.RAST.CDS.4123

6. Glycerate NADP plus oxidoreductase (rxn01281_c0), EC 1.1.1.60
   NADP + Glycerate ⇌ NADPH + H+ + Tartronate semialdehyde  (cytosol_0)
   Genes: Vibrio_splendidus_S43_bc38__testmultiplegenomes.RAST.CDS.4122 or Vibrio_splendidus_S43_bc38__testmultiplegenomes.RAST.CDS.4300

7. 4 hydroxy 2 oxoglutarate glyoxylate lyase pyruvate forming (rxn00328_c0), EC 4.1.3.16, 4.1.3.42
   4-Hydroxy-2-oxoglutarate ⇌ Pyruvate + Glyoxalate  (cytosol_0)
   Genes: (Vibrio_splendidus_S43_bc38__testmultiplegenomes.RAST.CDS.4439 or Vibrio_splendidus_S43_bc38__testmultiplegenomes.RAST.CDS.4425 or Vibrio_splendidus_S43_bc38__testmultiplegenomes.RAST.CDS.1329 or Vibrio_splendidus_S43_bc38__testmultiplegenomes.RAST.CDS.4371) and (Vibrio_splendidus_S43_bc38__testmultiplegenomes.RAST.CDS.4371 or Vibrio_splendidus_S43_bc38__testmultiplegenomes.RAST.CDS.4439 or Vibrio_splendidus_S43_bc38__testmultiplegenomes.RAST.CDS.4425 or Vibrio_splendidus_S43_bc38__testmultiplegenomes.RAST.CDS.1329)

8. hydrogen-peroxide:hydrogen-peroxide oxidoreductase (rxn00006_c0), EC 1.11.1.21, 1.11.1.6
   2 H2O + O2 → 2 H2O2  (cytosol_0)
   Genes: Vibrio_splendidus_S43_bc38__testmultiplegenomes.RAST.CDS.4538

9. 10-Formyltetrahydrofolate amidohydrolase (rxn00691_c0), EC 3.5.1.10
   H2O + 10-Formyltetrahydrofolate → Formate + H+ + Tetrahydrofolate  (cytosol_0)
   Genes: Vibrio_splendidus_S43_bc38__testmultiplegenomes.RAST.CDS.875

10. Formate:NAD+ oxidoreductase (rxn00371_c0), EC 1.17.1.9, 1.2.1.2
   NAD + Formate → NADH + CO2  (cytosol_0)
   Genes: Vibrio_splendidus_S43_bc38__testmultiplegenomes.RAST.CDS.1568 or (Vibrio_splendidus_S43_bc38__testmultiplegenomes.RAST.CDS.1970 or Vibrio_splendidus_S43_bc38__testmultiplegenomes.RAST.CDS.1971) or Vibrio_splendidus_S43_bc38__testmultiplegenomes.RAST.CDS.1144

11. 2-Phosphoglycolate phosphohydrolase (rxn00980_c0), EC 3.1.3.18
   H2O + 2-Phosphoglycolate → Phosphate + Glycolate  (cytosol_0)
   Genes: Vibrio_splendidus_S43_bc38__testmultiplegenomes.RAST.CDS.235

Genes: Vibrio_splendidus_S43_bc38__testmultiplegenomes.RAST.CDS.4647, Vibrio_splendidus_S43_bc38__testmultiplegenomes.RAST.CDS.2899, Vibrio_splendidus_S43_bc38__testmultiplegenomes.RAST.CDS.4538, Vibrio_splendidus_S43_bc38__testmultiplegenomes.RAST.CDS.1568, Vibrio_splendidus_S43_bc38__testmultiplegenomes.RAST.CDS.1970, Vibrio_splendidus_S43_bc38__testmultiplegenomes.RAST.CDS.1971, Vibrio_splendidus_S43_bc38__testmultiplegenomes.RAST.CDS.1144, Vibrio_splendidus_S43_bc38__testmultiplegenomes.RAST.CDS.4300, Vibrio_splendidus_S43_bc38__testmultiplegenomes.RAST.CDS.4122, Vibrio_splendidus_S43_bc38__testmultiplegenomes.RAST.CDS.4123, Vibrio_splendidus_S43_bc38__testmultiplegenomes.RAST.CDS.4124, Vibrio_splendidus_S43_bc38__testmultiplegenomes.RAST.CDS.4439, Vibrio_splendidus_S43_bc38__testmultiplegenomes.RAST.CDS.4425, Vibrio_splendidus_S43_bc38__testmultiplegenomes.RAST.CDS.1329, Vibrio_splendidus_S43_bc38__testmultiplegenomes.RAST.CDS.4371, Vibrio_splendidus_S43_bc38__testmultiplegenomes.RAST.CDS.875, Vibrio_splendidus_S43_bc38__testmultiplegenomes.RAST.CDS.235